# Photosynthesis > photophosphorylation > chlororespiration > NADH dehydrogenase-like (NDH) complex > subcomplex B > component PnsB2/NDF2

Organism: Tripterygium wilfordii
Source: MapMan bin assignment (PLAZA 5.0)

Genes assigned to this bin (1):
- TWI32G0868

Identifier: 1.1.8.1.3.2
Parent bin: Photosynthesis > photophosphorylation > chlororespiration > NADH dehydrogenase-like (NDH) complex > subcomplex B
